Citric Acid Cycle in Haloterrigena turkmenica DSM 5511
Subsystem of KBase model GCF_000025325.1, a genome-scale metabolic model of Haloterrigena turkmenica DSM 5511. It holds 3 reactions and 6 genes.
The model file names no subsystems; reactions are grouped by the subsystem or pathway that their identifiers have in BiGG, VMH, KEGG or MetaCyc, so a group may be only a fragment of its pathway.

- Fumarate + 2-Demethylmenaquinol 8 <-> Succinate + 2-Demethylmenaquinone 8 in the cytosol. fumarate reductase (EC 1.3.99.1), encoded by (HTUR_RS04630 and HTUR_RS04575) or (HTUR_RS04620 and HTUR_RS18840) or (HTUR_RS04630 and HTUR_RS04575 and HTUR_RS04625).
- Fumarate + Menaquinol 8 <-> Succinate + Menaquinone 8 in the cytosol. fumarate reductase (EC 1.3.99.1), encoded by (HTUR_RS04630 and HTUR_RS04575) or (HTUR_RS04620 and HTUR_RS18840) or (HTUR_RS04630 and HTUR_RS04575 and HTUR_RS04625).
- L-Malate + Menaquinone 8 -> Oxaloacetate + Menaquinol 8 in the cytosol. Malate dehydrogenase (menaquinone 8 as acceptor) (EC 1.1.99.16), encoded by HTUR_RS15455.

Genes: HTUR_RS04630, HTUR_RS04575, HTUR_RS04620, HTUR_RS18840, HTUR_RS04625, HTUR_RS15455